Glutathione metabolism - Oryza brachyantha (malo sina)
KEGG pathway obr00480
Organism: Oryza brachyantha (malo sina) (Eukaryotes > Plants > Monocots > Grass family)
The steps and any description are KEGG's general ones. This genome's genes are matched to them by orthology.
Class: Metabolism > Metabolism of other amino acids

Glutathione biosynthesis, glutamate => glutathione (module M00118, complete in this genome):
1) L-Glutamate => gamma-L-Glutamyl-L-cysteine. ATP + L-Glutamate + L-Cysteine <=> ADP + Orthophosphate + gamma-L-Glutamyl-L-cysteine (R00894, EC 6.3.2.2). Catalysed by glutamate---cysteine ligase: 102704516.
2) gamma-L-Glutamyl-L-cysteine => Glutathione. ATP + gamma-L-Glutamyl-L-cysteine + Glycine <=> ADP + Orthophosphate + Glutathione (R00497, EC 6.3.2.3). Catalysed by glutathione synthase: 102710932, 102706051, 102718696.

Further reactions:
- gamma-L-Glutamyl-L-cysteine => L-Cysteine + 5-Oxoproline. gamma-L-Glutamyl-L-cysteine <=> 5-Oxoproline + L-Cysteine (R02743, EC 4.3.2.9). Catalysed by gamma-glutamylcyclotransferase, plant: 102720950, 102712078.
- 5-Oxoproline => L-Glutamate. ATP + 5-Oxoproline + 2 H2O <=> ADP + Orthophosphate + L-Glutamate (R00251, EC 3.5.2.9). Catalysed by 5-oxoprolinase (ATP-hydrolysing): 102705845.
- NADPH + Glutathione disulfide => NADP+ + Glutathione. 2 Glutathione + NADP+ <=> Glutathione disulfide + NADPH + H+ (R00115, EC 1.8.1.7). Catalysed by glutathione reductase (NADPH): 102712888, 102717324, 102717003.
- Glutathione => Glutathione disulfide. Hydrogen peroxide + 2 Glutathione <=> Glutathione disulfide + 2 H2O (R00274, EC 1.11.1.9). Catalysed by glutathione peroxidase: 102719907, 102700682, 102701442, 102716486, 102717147, 102699318.
- Glutathione => Cys-Gly + L-Glutamate. Glutathione + H2O <=> Cys-Gly + L-Glutamate (R00494, EC 3.4.19.13). Catalysed by gamma-glutamyltranspeptidase / glutathione hydrolase / leukotriene-C4 hydrolase: 102716918, 102717338.
- Cys-Gly => Glycine + L-Cysteine. Cys-Gly + H2O <=> L-Cysteine + Glycine (R00899, EC 3.4.11.1, 3.4.11.2). Catalysed by leucyl aminopeptidase: 102713786; aminopeptidase N: 102701931.
- Glutathione <=> Glutathione disulfide. Dehydroascorbate + 2 Glutathione <=> Glutathione disulfide + Ascorbate (R01108, EC 1.8.5.1). Catalysed by glutathione dehydrogenase/transferase: 102709006, 102719584.
- Glutathione + L-Amino acid => (5-L-Glutamyl)-L-amino acid + Cys-Gly. Glutathione + L-Amino acid <=> Cys-Gly + (5-L-Glutamyl)-L-amino acid (R01262, EC 2.3.2.2). Catalysed by gamma-glutamyltranspeptidase / glutathione hydrolase / leukotriene-C4 hydrolase: 102716918, 102717338.
- (5-L-Glutamyl)-L-amino acid <=> 5-Oxoproline + L-Amino acid (R03749, EC 4.3.2.9). Catalysed by gamma-glutamylcyclotransferase, plant: 102720950, 102712078.
- RX + Glutathione => R-S-Glutathione. RX + Glutathione <=> Halide + R-S-Glutathione (R03522, EC 2.5.1.18). Catalysed by glutathione S-transferase: 102703620, 102721333, 102703261, 102702987, 102702705, 102722255, 102706619, 102703536, 102704200, 102719258, 102706795, 102716076, 102705775, 102711951, 102712232, 102711677, 102712509, 102701431, 102716136, 102699385, 102711819, 102708880, 102717629, 102700271, 102721959, 102722327, 102712013, 102722338, 102709206, 102699348, 102719613, 102711186, 102708928, 102713680, 102711464, 102711734, 102710622, 121053960, 102700855; glutathione dehydrogenase/transferase: 102709006, 102719584.
- R-S-Glutathione => R-S-Cysteinylglycine + L-Glutamate. R-S-Glutathione + H2O <=> R-S-Cysteinylglycine + L-Glutamate (R03916, EC 2.3.2.2). Catalysed by gamma-glutamyltranspeptidase / glutathione hydrolase / leukotriene-C4 hydrolase: 102716918, 102717338.
- R-S-Cysteinylglycine => S-Substituted L-cysteine + Glycine. R-S-Cysteinylglycine + H2O <=> S-Substituted L-cysteine + Glycine (R04951, EC 3.4.11.1, 3.4.11.2). Catalysed by leucyl aminopeptidase: 102713786; aminopeptidase N: 102701931.
- Glutathione => Glutathione disulfide. 2 Glutathione + ROOH <=> Glutathione disulfide + H2O + ROH (R12578, EC 1.11.1.27). Catalysed by peroxiredoxin 6: 102705359, 102705644.
- Tryparedoxin => Tryparedoxin disulfide. 2'-Deoxyribonucleoside diphosphate + Tryparedoxin disulfide + H2O <=> Ribonucleoside diphosphate + Tryparedoxin (R08363, EC 1.17.4.1). Catalysed by ribonucleoside-diphosphate reductase subunit M1: 102712823, 102705882; ribonucleoside-diphosphate reductase subunit M2: 102712731, 102703692.
- Trypanothione => Trypanothione disulfide. 2'-Deoxyribonucleoside diphosphate + Trypanothione disulfide + H2O <=> Ribonucleoside diphosphate + Trypanothione (R08364, EC 1.17.4.1). Catalysed by ribonucleoside-diphosphate reductase subunit M1: 102712823, 102705882; ribonucleoside-diphosphate reductase subunit M2: 102712731, 102703692.
- NADP+ => NADPH. Isocitrate + NADP+ <=> 2-Oxoglutarate + CO2 + NADPH + H+ (R00267, EC 1.1.1.42). Catalysed by isocitrate dehydrogenase: 102712027, 102715519, 102707215, 102704611.
- NADP+ => NADPH. 6-Phospho-D-gluconate + NADP+ <=> D-Ribulose 5-phosphate + CO2 + NADPH + H+ (R01528, EC 1.1.1.44). Catalysed by 6-phosphogluconate dehydrogenase: 102704150, 102714966.
- NADP+ => NADPH. beta-D-Glucose 6-phosphate + NADP+ <=> D-Glucono-1,5-lactone 6-phosphate + NADPH + H+ (R02736, EC 1.1.1.363, 1.1.1.49). Catalysed by glucose-6-phosphate 1-dehydrogenase: 102719456, 102716585, 102708224, 102714390, 102705153.
- Ascorbate => Dehydroascorbate. Ascorbate + Hydrogen peroxide <=> Dehydroascorbate + 2 H2O (R00644, EC 1.11.1.11). Catalysed by L-ascorbate peroxidase: 102713598, 102702265, 102703203, 102702954, 102714726, 102713566, 102719916.
- L-Ornithine => Putrescine. L-Ornithine <=> Putrescine + CO2 (R00670, EC 4.1.1.17). Catalysed by ornithine decarboxylase: 102718108.
- Putrescine => Spermidine. S-Adenosylmethioninamine + Putrescine <=> 5'-Methylthioadenosine + Spermidine (R01920, EC 2.5.1.16). Catalysed by spermidine synthase: 102712605, 102700437, 102711895, 102707806.
- Cadaverine => Aminopropylcadaverine. S-Adenosylmethioninamine + Cadaverine <=> 5'-Methylthioadenosine + Aminopropylcadaverine (R08359, EC 2.5.1.16). Catalysed by spermidine synthase: 102712605, 102700437, 102711895, 102707806.

Modules complete in this genome:
- Glutathione biosynthesis, glutamate => glutathione (M00118)
